Adenosylcobalamin biosynthesis in Pseudomonas borbori

Class: Cofactor biosynthesis. Proteins placed by automatic annotation (unreviewed entries).

Sub-pathway: precorrin-2 from uroporphyrinogen III
Step 1 of 1: uroporphyrinogen-III C-methyltransferase (EC 2.1.1.107); precorrin-2 dehydrogenase (EC 1.3.1.76); sirohydrochlorin ferrochelatase (EC 4.99.1.4). Genes: cysG (SAMN05216190_13327, A0A1I5VTL1)
  uroporphyrinogen III + 2 S-adenosyl-L-methionine = precorrin-2 + 2 S-adenosyl-L-homocysteine + H(+) [RHEA:32459]
  precorrin-2 + NAD(+) = sirohydrochlorin + NADH + 2 H(+) [RHEA:15613]
  siroheme + 2 H(+) = sirohydrochlorin + Fe(2+) [RHEA:24360]

Sub-pathway: cob(II)yrinate a,c-diamide from precorrin-2 (aerobic route)
Step 9 of 10: hydrogenobyrinic acid a,c-diamide synthase (glutamine-hydrolyzing) (EC 6.3.5.9). Genes: cobB (SAMN05216190_13228, A0A1I5VNN8)
  hydrogenobyrinate + 2 L-glutamine + 2 ATP + 2 H2O = hydrogenobyrinate a,c-diamide + 2 L-glutamate + 2 ADP + 2 phosphate + 2 H(+) [RHEA:12544]

Sub-pathway: adenosylcobalamin from cob(II)yrinate a,c-diamide
Step 2 of 7: corrinoid adenosyltransferase (EC 2.5.1.17). Genes: SAMN05216190_12610 (A0A1I5UL92)
  2 cob(II)yrinate a,c diamide + reduced [electron-transfer flavoprotein] + 2 ATP = 2 adenosylcob(III)yrinate a,c-diamide + 2 triphosphate + oxidized [electron-transfer flavoprotein] + 3 H(+) [RHEA:11528]
  2 cob(II)alamin + reduced [electron-transfer flavoprotein] + 2 ATP = 2 adenosylcob(III)alamin + 2 triphosphate + oxidized [electron-transfer flavoprotein] + 3 H(+) [RHEA:28671]
Step 2 of 7: corrinoid adenosyltransferase (EC 2.5.1.17). Genes: SAMN05216190_13229 (A0A1I5VPE2)
  2 cob(II)alamin + reduced [electron-transfer flavoprotein] + 2 ATP = 2 adenosylcob(III)alamin + 2 triphosphate + oxidized [electron-transfer flavoprotein] + 3 H(+) [RHEA:28671]
  2 cob(II)yrinate a,c diamide + reduced [electron-transfer flavoprotein] + 2 ATP = 2 adenosylcob(III)yrinate a,c-diamide + 2 triphosphate + oxidized [electron-transfer flavoprotein] + 3 H(+) [RHEA:11528]
Step 5 of 7: adenosylcobinamide-phosphate guanylyltransferase (EC 2.7.7.62); adenosylcobinamide kinase (EC 2.7.1.156). Genes: SAMN05216190_13223 (A0A1I5VNB5)
  adenosylcob(III)inamide phosphate + GTP + H(+) = adenosylcob(III)inamide-GDP + diphosphate [RHEA:22712]
  adenosylcob(III)inamide + ATP = adenosylcob(III)inamide phosphate + ADP + H(+) [RHEA:15769]
  adenosylcob(III)inamide + GTP = adenosylcob(III)inamide phosphate + GDP + H(+) [RHEA:15765]
Step 7 of 7: adenosylcobinamide-GDP ribazoletransferase (EC 2.7.8.26). Genes: cobS (SAMN05216190_13220, A0A1I5VNQ0)
  alpha-ribazole 5'-phosphate + adenosylcob(III)inamide-GDP = adenosylcob(III)alamin 5'-phosphate + GMP + H(+) [RHEA:23560]
  alpha-ribazole + adenosylcob(III)inamide-GDP = adenosylcob(III)alamin + GMP + H(+) [RHEA:16049]

Not placed at a step:
Member: threonine-phosphate decarboxylase (EC 4.1.1.81). Genes: SAMN05216190_13225 (A0A1I5VNN2)
  O-phospho-L-threonine + H(+) = (R)-1-aminopropan-2-yl phosphate + CO2 [RHEA:11492]
Other members. Genes: cobQ (SAMN05216190_13224, A0A1I5VNL9), cobD (SAMN05216190_13226, A0A1I5VNR5)
